DTDP-L-rhamnose biosynthesis in Methanotorris formicicus Mc-S-70

Class: Carbohydrate biosynthesis. Proteins placed by automatic annotation (unreviewed entries).

Member: dTDP-4-dehydrorhamnose 3,5-epimerase (EC 5.1.3.13). Genes: MetfoDRAFT_1145 (H1KZC2)
  dTDP-4-dehydro-6-deoxy-alpha-D-glucose = dTDP-4-dehydro-beta-L-rhamnose [RHEA:16969]
